Histidine metabolism in Rhodobacter aestuarii DSM 19945
Subsystem of EMBL GEMs Rhodobacter aestuarii DSM 19945, a genome-scale metabolic model of Rhodobacter aestuarii DSM 19945. It holds 11 reactions and 12 genes.
The model file names no subsystems; reactions are grouped by the subsystem or pathway that their identifiers have in BiGG, VMH, KEGG or MetaCyc, so a group may be only a fragment of its pathway.

- H2O + N-Formyl-L-glutamate => Formate + L-Glutamate + 2 H+ in the cytosol. N-Formyl-L-glutamate amidohydrolase (EC 3.5.1.68), encoded by WP_076484492.1.
- L-Glutamate + 3-(Imidazol-4-yl)-2-oxopropyl phosphate => 2-Oxoglutarate + L-Histidinol phosphate in the cytosol. Histidinol-phosphate transaminase (EC 2.6.1.9), encoded by WP_076484228.1.
- H2O + L-Histidinol phosphate => L-Histidinol + Phosphate in the cytosol. Histidinol-phosphatase (EC 3.1.3.15), encoded by WP_076483214.1.
- H2O + L-Histidinol + 2 NAD+ => 3 H+ + L-Histidine + 2 NADH in the cytosol. Histidinol dehydrogenase (EC 1.1.1.23), encoded by WP_076485886.1.
- ATP + Alpha-D-Ribose 5-phosphate <=> AMP + H+ + 5-Phospho-alpha-D-ribose 1-diphosphate in the cytosol. Phosphoribosylpyrophosphate synthetase (EC 2.7.6.1), encoded by WP_076484892.1.
- ATP + 5-Phospho-alpha-D-ribose 1-diphosphate => Diphosphate + 1-(5-Phosphoribosyl)-ATP in the cytosol. ATP phosphoribosyltransferase (EC 2.4.2.17), encoded by WP_076484113.1.
- H2O + 1-(5-Phosphoribosyl)-ATP => H+ + Diphosphate + 1-(5-Phosphoribosyl)-AMP in the cytosol. Phosphoribosyl-ATP pyrophosphatase (EC 3.6.1.31), encoded by WP_076484243.1 or WP_076484666.1.
- H2O + 1-(5-Phosphoribosyl)-AMP => 1-(5-Phosphoribosyl)-5-[(5-phosphoribosylamino)methylideneamino]imidazole-4-carboxamide in the cytosol. Phosphoribosyl-AMP cyclohydrolase (EC 3.5.4.19), encoded by WP_076484666.1.
- 1-(5-Phosphoribosyl)-5-[(5-phosphoribosylamino)methylideneamino]imidazole-4-carboxamide <=> 5-[(5-phospho-1-deoxyribulos-1-ylamino)methylideneamino]-1-(5-phosphoribosyl)imidazole-4-carboxamide in the cytosol. 1-(5-phosphoribosyl)-5-[(5-phosphoribosylamino)methylideneamino)imidazole-4-carboxamide isomerase (EC 5.3.1.16), encoded by WP_076484241.1.
- L-Glutamine + 5-[(5-phospho-1-deoxyribulos-1-ylamino)methylideneamino]-1-(5-phosphoribosyl)imidazole-4-carboxamide => 5-Amino-1-(5-Phospho-D-ribosyl)imidazole-4-carboxamide + D-erythro-1-(Imidazol-4-yl)glycerol 3-phosphate + L-Glutamate + H+ in the cytosol. Imidazole-glycerol-3-phosphate synthase (EC 4.1.3.-), encoded by WP_076484225.1 and WP_076484242.1.
- D-erythro-1-(Imidazol-4-yl)glycerol 3-phosphate => H2O + 3-(Imidazol-4-yl)-2-oxopropyl phosphate in the cytosol. Imidazoleglycerol-phosphate dehydratase (EC 4.2.1.19), encoded by WP_076484224.1.

Genes: WP_076484113.1, WP_076485886.1, WP_076483214.1, WP_076484228.1, WP_076484225.1, WP_076484242.1, WP_076484224.1, WP_076484492.1, WP_076484666.1, WP_076484243.1, WP_076484241.1, WP_076484892.1